Organism: [Pasteurella] mairii. Proteins placed by automatic annotation (unreviewed entries).

Sub-pathway: glutaryl-CoA from L-lysine
Step 6 of 6: dihydrolipoyllysine-residue succinyltransferase (EC 2.3.1.61). Genes: sucB (NCTC10699_01323, A0A379B574)
  N(6)-[(R)-dihydrolipoyl]-L-lysyl-[protein] + succinyl-CoA = N(6)-[(R)-S(8)-succinyldihydrolipoyl]-L-lysyl-[protein] + CoA [RHEA:15213]

Pathway: L-lysine degradation via saccharopine pathway (amino-acid degradation) in [Pasteurella] mairii.
